Pathway: Sesquiterpenoid and triterpenoid biosynthesis - Sphaerospermopsis torques-reginae
KEGG pathway stoq00909
Organism: Sphaerospermopsis torques-reginae (Prokaryotes > Bacteria > Cyanobacteriota > Sphaerospermopsis)
The steps and any description are KEGG's general ones. This genome's genes are matched to them by orthology.
Only part of this genome's gene assignments is listed here.
Class: Metabolism > Metabolism of terpenoids and polyketides

## Reactions
  trans,trans-Farnesyl diphosphate => Presqualene diphosphate. 2 trans,trans-Farnesyl diphosphate <=> Diphosphate + Presqualene diphosphate (R00702, EC 2.5.1.21). Catalysed by farnesyl-diphosphate farnesyltransferase: K2F26_09230.
  Presqualene diphosphate => Squalene. Presqualene diphosphate + NADPH + H+ <=> Diphosphate + Squalene + NADP+ (R02872, EC 2.5.1.21). Catalysed by farnesyl-diphosphate farnesyltransferase: K2F26_09230.
  Squalene <=> Diploptene (R07322, EC 5.4.99.17). Catalysed by squalene-hopene/tetraprenyl-beta-curcumene cyclase: shc (K2F26_04130).
  Squalene => Diplopterol. Squalene + H2O <=> Diplopterol (R07323, EC 4.2.1.129). Catalysed by squalene-hopene/tetraprenyl-beta-curcumene cyclase: shc.
